Organism: Oropetium thomaeum
Source: OthomaeumCyc enzyme list, placed on PMN pathways by enzyme name (computationally predicted pathway/genome database)

Steps:
1. aldehydo-D-galacturonate <=> D-galactopyranuronate (spontaneous)
2. D-galactopyranuronate + ATP => H+ + α-D-galacturonate 1-phosphate + ADP (EC 2.7.1.44)
   enzyme: D-galacturonokinase, encoded by Oropetium_20150105_01632
3. H+ + α-D-galacturonate 1-phosphate + UTP => UDP-α-D-galacturonate + diphosphate
   no enzyme is linked to this step in the database

Genes (1): Oropetium_20150105_01632

Pathway name: UDP-α-D-galacturonate biosynthesis II (from D-galacturonate)

Identifier: PWY-4
Synonyms: UDP-D-galacturonate biosynthesis (salvage pathway)
Pathway class: UDP-sugar Biosynthesis
Linked pathways: UDP-α-D-galacturonate -> homogalacturonan biosynthesis
Evidence in the reference record: experimental
References: PMID 14479162, 13752745, 14479161

Summary (from the reference record of this pathway):
General Information: Galacturonate (GalA) is a major sugar residue of plant pectic polysaccharides and a minor component of some plant arabinogalactan proteins (Darvill et al., 1980; Yates et al., 1996). GalA is also found in various cell-surface polysaccharides of different Gram negative bacteria (for review see [PMID 15563616]). The existence of GalA is not restricted to Gram-negative bacteria being present in the capsular polysaccharide of the Gram-positive human pathogen type-I Streptococcus pneumoniae, as well as in certain polysaccharides of the Cyanobacterium spp.. The synthesis of GalA-containing polymers requires UDP-α-D-galacturonate (UDP-GalA). The formation of UDP-D-GalA occurs via two routes: a) a salvage pathway leading to the formation of UDP-D-GalA from free galacturonate (this pathway), and b) a de novo synthesis route involving the epimerisation of UDP-D-glucuronate by a UDP-D-glucuronate 4-epimerase (UDP-α-D-galacturonate biosynthesis I (from UDP-D-glucuronate)). In plants, the primary role of the sugar salvage pathways is presumed to be in the recycling of sugars derived from the turnover of macromolecules such as polysaccharides, galactolipids and proteoglycans, which have sugar components. Key Notes on the Enzymes: The galacturonokinase and UDP-D-galacturonate pyrophosphorylase activities characterizing this pathway have been found in plants from extracts of Phaseolus aureus; unfortunately, further enzymatic characterization is not available at this time.
